# Citrate cycle (TCA cycle) - Sciurus carolinensis (gray squirrel)
KEGG pathway ncar00020
Organism: Sciurus carolinensis (gray squirrel) (Eukaryotes > Animals > Mammals > Rodents)
Genes are placed on KEGG's reference pathway by orthology. The organism may not use every step.
Class: Metabolism > Carbohydrate metabolism

The citrate cycle (TCA cycle, Krebs cycle) is an important aerobic pathway for the final steps of the oxidation of carbohydrates and fatty acids. The cycle starts with acetyl-CoA, the activated form of acetate, derived from glycolysis and pyruvate oxidation for carbohydrates and from beta oxidation of fatty acids. The two-carbon acetyl group in acetyl-CoA is transferred to the four-carbon compound of oxaloacetate to form the six-carbon compound of citrate. In a series of reactions two carbons in citrate are oxidized to CO2 and the reaction pathway supplies NADH for use in the oxidative phosphorylation and other metabolic processes. The pathway also supplies important precursor metabolites including 2-oxoglutarate. At the end of the cycle the remaining four-carbon part is transformed back to oxaloacetate. According to the genome sequence data, many organisms seem to lack genes for the full cycle, but contain genes for specific segments.

Citrate cycle (TCA cycle, Krebs cycle) (module M00009, complete in this genome)
Step 1: Acetyl-CoA + Oxaloacetate <=> Citrate. Citrate + CoA <=> Acetyl-CoA + H2O + Oxaloacetate (R00351, EC 2.3.3.1). Catalysed by citrate synthase: 124962185, Cs (124982628).
Step 2: Citrate <=> Isocitrate. Citrate <=> cis-Aconitate + H2O (R01325, EC 4.2.1.3). Catalysed by aconitate hydratase: Aco1 (124964895), Aco2 (124982094). Then: Isocitrate <=> cis-Aconitate + H2O (R01900, EC 4.2.1.3). Catalysed by aconitate hydratase: Aco1, Aco2. Alternatively: Citrate <=> Isocitrate (R01324, EC 4.2.1.3). Catalysed by aconitate hydratase: Aco1, Aco2.
Step 3: Isocitrate => 2-Oxoglutarate. Isocitrate + NADP+ <=> Oxalosuccinate + NADPH + H+ (R01899, EC 1.1.1.42). Catalysed by isocitrate dehydrogenase: Idh2 (124978198), Idh1 (124980554). Then: Oxalosuccinate <=> 2-Oxoglutarate + CO2 (R00268, EC 1.1.1.42). Catalysed by isocitrate dehydrogenase: Idh2, Idh1. Alternatively: Isocitrate + NADP+ <=> 2-Oxoglutarate + CO2 + NADPH + H+ (R00267, EC 1.1.1.42). Catalysed by isocitrate dehydrogenase: Idh2, Idh1. Alternatively: Isocitrate + NAD+ <=> 2-Oxoglutarate + CO2 + NADH + H+ (R00709, EC 1.1.1.41). Catalysed by isocitrate dehydrogenase (NAD+): 124958346, Idh3g (124972039), Idh3a (124977558), Idh3b (124977700), 124989044.
Step 4: 2-Oxoglutarate + Enzyme N6-(lipoyl)lysine => [Dihydrolipoyllysine-residue succinyltransferase] S-succinyldihydrolipoyllysine. 2-Oxoglutarate + Thiamin diphosphate <=> 3-Carboxy-1-hydroxypropyl-ThPP + CO2 (R00621, EC 1.2.4.2). Catalysed by 2-oxoglutarate dehydrogenase E1 component: Ogdhl (124985504), Ogdh (124991027). Then: 3-Carboxy-1-hydroxypropyl-ThPP + Enzyme N6-(lipoyl)lysine <=> [Dihydrolipoyllysine-residue succinyltransferase] S-succinyldihydrolipoyllysine + Thiamin diphosphate (R03316, EC 1.2.4.2). Catalysed by 2-oxoglutarate dehydrogenase E1 component: Ogdhl, Ogdh. Alternatively: 2-Oxoglutarate + Enzyme N6-(lipoyl)lysine <=> [Dihydrolipoyllysine-residue succinyltransferase] S-succinyldihydrolipoyllysine + CO2 (R01700, EC 1.2.4.2). Catalysed by 2-oxoglutarate dehydrogenase E1 component: Ogdhl, Ogdh.
Step 5: [Dihydrolipoyllysine-residue succinyltransferase] S-succinyldihydrolipoyllysine <=> Succinyl-CoA + Enzyme N6-(dihydrolipoyl)lysine. Succinyl-CoA + Enzyme N6-(dihydrolipoyl)lysine <=> CoA + [Dihydrolipoyllysine-residue succinyltransferase] S-succinyldihydrolipoyllysine (R02570, EC 2.3.1.61). Catalysed by 2-oxoglutarate dehydrogenase E2 component (dihydrolipoamide succinyltransferase): Dlst (124972530).
Step 6: Enzyme N6-(dihydrolipoyl)lysine <=> Enzyme N6-(lipoyl)lysine. Enzyme N6-(dihydrolipoyl)lysine + NAD+ <=> Enzyme N6-(lipoyl)lysine + NADH + H+ (R07618, EC 1.8.1.4). Catalysed by dihydrolipoyl dehydrogenase: Dld (124990134).
Step 7: Succinyl-CoA <=> Succinate. GTP + Succinate + CoA <=> GDP + Orthophosphate + Succinyl-CoA (R00432, EC 6.2.1.4). Catalysed by succinyl-CoA synthetase alpha subunit: Suclg1 (124963533); succinyl-CoA synthetase beta subunit: Suclg2 (124971243), Sucla2 (124985853). Alternatively: ITP + Succinate + CoA <=> IDP + Orthophosphate + Succinyl-CoA (R00727, EC 6.2.1.4). Catalysed by succinyl-CoA synthetase alpha subunit: Suclg1; succinyl-CoA synthetase beta subunit: Suclg2, Sucla2.
Step 8: Succinate <=> Fumarate. Quinone + Succinate <=> Hydroquinone + Fumarate (R02164, EC 1.3.5.1). Catalysed by succinate dehydrogenase (ubiquinone) flavoprotein subunit: Sdha (124986669); succinate dehydrogenase (ubiquinone) iron-sulfur subunit: Sdhb (124994572); succinate dehydrogenase (ubiquinone) cytochrome b560 subunit: Sdhc (124961406); succinate dehydrogenase (ubiquinone) membrane anchor subunit: Sdhd (124958779).
Step 9: Fumarate <=> (S)-Malate. (S)-Malate <=> Fumarate + H2O (R01082, EC 4.2.1.2). Catalysed by fumarate hydratase, class II: Fh (124961692).
Step 10: (S)-Malate <=> Oxaloacetate. (S)-Malate + NAD+ <=> Oxaloacetate + NADH + H+ (R00342, EC 1.1.1.37). Catalysed by malate dehydrogenase: Mdh1 (124962932); malate dehydrogenase: Mdh2 (124970814).

Pyruvate oxidation, pyruvate => acetyl-CoA (module M00307, complete in this genome)
Step 1: Pyruvate + Thiamin diphosphate => 2-(alpha-Hydroxyethyl)thiamine diphosphate. Pyruvate + Thiamin diphosphate <=> 2-(alpha-Hydroxyethyl)thiamine diphosphate + CO2 (R00014, EC 1.2.4.1). Catalysed by pyruvate dehydrogenase E1 component subunit alpha: Pdha1 (124971863), Pdha2 (124994971); pyruvate dehydrogenase E1 component subunit beta: Pdhb (124969605).
Step 2: 2-(alpha-Hydroxyethyl)thiamine diphosphate + Enzyme N6-(lipoyl)lysine <=> [Dihydrolipoyllysine-residue acetyltransferase] S-acetyldihydrolipoyllysine + Thiamin diphosphate (R03270, EC 1.2.4.1). Catalysed by pyruvate dehydrogenase E1 component subunit alpha: Pdha1, Pdha2; pyruvate dehydrogenase E1 component subunit beta: Pdhb.
Step 3: [Dihydrolipoyllysine-residue acetyltransferase] S-acetyldihydrolipoyllysine <=> Acetyl-CoA + Enzyme N6-(dihydrolipoyl)lysine. Acetyl-CoA + Enzyme N6-(dihydrolipoyl)lysine <=> CoA + [Dihydrolipoyllysine-residue acetyltransferase] S-acetyldihydrolipoyllysine (R02569, EC 2.3.1.12). Catalysed by pyruvate dehydrogenase E2 component (dihydrolipoyllysine-residue acetyltransferase): Dlat (124958914).
* Alternative to steps 1-3: Pyruvate => Acetyl-CoA. Pyruvate + CoA + NAD+ <=> Acetyl-CoA + CO2 + NADH + H+ (R00209, EC 1.2.1.104). Catalysed by pyruvate dehydrogenase E1 component subunit alpha: Pdha1, Pdha2; pyruvate dehydrogenase E1 component subunit beta: Pdhb; dihydrolipoyl dehydrogenase: Dld; pyruvate dehydrogenase E2 component (dihydrolipoyllysine-residue acetyltransferase): Dlat.
Step 4: Enzyme N6-(dihydrolipoyl)lysine <=> Enzyme N6-(lipoyl)lysine. Reaction R07618 (Dld), as in step 6 of module M00009.

Further reactions
* Acetyl-CoA + Oxaloacetate <=> Citrate. ATP + Citrate + CoA <=> ADP + Orthophosphate + Acetyl-CoA + Oxaloacetate (R00352, EC 2.3.3.8). Catalysed by ATP citrate (pro-S)-lyase: Acly (124979100).
* Oxaloacetate => Phosphoenolpyruvate. GTP + Oxaloacetate <=> GDP + Phosphoenolpyruvate + CO2 (R00431, EC 4.1.1.32). Catalysed by phosphoenolpyruvate carboxykinase (GTP): Pck1 (124970845), Pck2 (124978312).
* Oxaloacetate => Phosphoenolpyruvate. ITP + Oxaloacetate <=> IDP + Phosphoenolpyruvate + CO2 (R00726, EC 4.1.1.32). Catalysed by phosphoenolpyruvate carboxykinase (GTP): Pck1, Pck2.
* Pyruvate => Oxaloacetate. ATP + Pyruvate + HCO3- <=> ADP + Orthophosphate + Oxaloacetate (R00344, EC 6.4.1.1). Catalysed by pyruvate carboxylase: Pc (124958500).

Compounds on the reference map, across all species
Pyruvate; Acetyl-CoA; 2-Oxoglutarate; Oxaloacetate; Succinate; Thiamin diphosphate; Phosphoenolpyruvate; Succinyl-CoA; Fumarate; (S)-Malate; Citrate; Isocitrate; cis-Aconitate; 2-(alpha-Hydroxyethyl)thiamine diphosphate; Oxalosuccinate; 3-Carboxy-1-hydroxypropyl-ThPP; Enzyme N6-(lipoyl)lysine; Enzyme N6-(dihydrolipoyl)lysine; [Dihydrolipoyllysine-residue succinyltransferase] S-succinyldihydrolipoyllysine; [Dihydrolipoyllysine-residue acetyltransferase] S-acetyldihydrolipoyllysine

Modules complete in this genome
* Citrate cycle, first carbon oxidation, oxaloacetate => 2-oxoglutarate (M00010)
* Citrate cycle, second carbon oxidation, 2-oxoglutarate => oxaloacetate (M00011)
* Gluconeogenesis, oxaloacetate => fructose-6P (M00003)
* Citrate cycle (TCA cycle, Krebs cycle) (M00009)
* Pyruvate oxidation, pyruvate => acetyl-CoA (M00307)

Related pathways
* Glycolysis / Gluconeogenesis; Ascorbate and aldarate metabolism; Fatty acid biosynthesis; Fatty acid elongation; Fatty acid degradation; Oxidative phosphorylation; Arginine biosynthesis; Alanine, aspartate and glutamate metabolism; Valine, leucine and isoleucine degradation; Tyrosine metabolism; D-Amino acid metabolism; Glyoxylate and dicarboxylate metabolism
